Organism: Thermomonas brevis. Proteins placed by automatic annotation (unreviewed entries).

Sub-pathway: chorismate from D-erythrose 4-phosphate and phosphoenolpyruvate
Step 2 of 7: 3-dehydroquinate synthase (EC 4.2.3.4); shikimate kinase (EC 2.7.1.71). Genes: aroB (H9L17_05185, A0A7G9QW10)
  7-phospho-2-dehydro-3-deoxy-D-arabino-heptonate = 3-dehydroquinate + phosphate [RHEA:21968]
  shikimate + ATP = 3-phosphoshikimate + ADP + H(+) [RHEA:13121]
Step 3 of 7: 3-dehydroquinate dehydratase (EC 4.2.1.10). Genes: aroQ (H9L17_06590, A0A7G9QWR6)
  3-dehydroquinate = 3-dehydroshikimate + H2O [RHEA:21096]
Step 4 of 7: shikimate dehydrogenase (NADP(+)) (EC 1.1.1.25). Genes: aroE (H9L17_07400, A0A7G9QXS6)
  shikimate + NADP(+) = 3-dehydroshikimate + NADPH + H(+) [RHEA:17737]
Step 6 of 7: 3-phosphoshikimate 1-carboxyvinyltransferase (EC 2.5.1.19). Genes: aroA (H9L17_00020, A0A7G9QXG9)
  3-phosphoshikimate + phosphoenolpyruvate = 5-O-(1-carboxyvinyl)-3-phosphoshikimate + phosphate [RHEA:21256]
Step 7 of 7: chorismate synthase (EC 4.2.3.5). Genes: aroC (H9L17_03460, A0A7G9QV47)
  5-O-(1-carboxyvinyl)-3-phosphoshikimate = chorismate + phosphate [RHEA:21020]

Pathway: chorismate biosynthesis (metabolic intermediate biosynthesis) in Thermomonas brevis.
